Exopolysaccharide biosynthesis - Cytobacillus pseudoceanisediminis
KEGG pathway cpss00543
Organism: Cytobacillus pseudoceanisediminis (Prokaryotes > Bacteria > Bacilli > Cytobacillus)
The steps and any description are KEGG's general ones. This genome's genes are matched to them by orthology.
Only part of this genome's gene assignments is listed here.
Class: Metabolism > Glycan biosynthesis and metabolism

[Genes]
* cysE (M5V91_21610): serine O-acetyltransferase [K00640; EC 2.3.1.30]
